Protoporphyrin-IX biosynthesis in Cellulomonas aerilata

Class: Porphyrin-containing compound metabolism. Proteins placed by automatic annotation (unreviewed entries).

Sub-pathway: 5-aminolevulinate from L-glutamyl-tRNA(Glu)
Step 1 of 2: glutamyl-tRNA reductase (EC 1.2.1.70). Genes: hemA (CAE01nite_02610, A0A512D7T0)
  (S)-4-amino-5-oxopentanoate + tRNA(Glu) + NADP(+) = L-glutamyl-tRNA(Glu) + NADPH + H(+) [RHEA:12344]
Step 2 of 2: glutamate-1-semialdehyde 2,1-aminomutase (EC 5.4.3.8). Genes: hemL (CAE01nite_02550, A0A512D8D3)
  (S)-4-amino-5-oxopentanoate = 5-aminolevulinate [RHEA:14265]

Sub-pathway: coproporphyrinogen-III from 5-aminolevulinate
Step 1 of 4: porphobilinogen synthase (EC 4.2.1.24). Genes: CAE01nite_02560 (A0A512D7U0)
  2 5-aminolevulinate = porphobilinogen + 2 H2O + H(+) [RHEA:24064]
Step 3 of 4: uroporphyrinogen-III synthase (EC 4.2.1.75). Genes: CAE01nite_02570 (A0A512D7Q7)
  hydroxymethylbilane = uroporphyrinogen III + H2O [RHEA:18965]
Step 4 of 4: uroporphyrinogen decarboxylase (EC 4.1.1.37). Genes: hemE (CAE01nite_02600, A0A512D818)
  uroporphyrinogen III + 4 H(+) = coproporphyrinogen III + 4 CO2 [RHEA:19865]
